# Nutrient uptake > metal homeostasis > reduction-based strategy uptake > metal ion-chelate reductase (FRO)

Organism: Cardamine hirsuta
Source: MapMan bin assignment (PLAZA 5.0)

Genes assigned to this bin (7):
- CARHR000770
- CARHR189580
- CARHR248380
- CARHR259040
- CARHR023400
- CARHR000760
- CARHR258480

Identifier: 25.4.1.1
Parent bin: Nutrient uptake > metal homeostasis > reduction-based strategy uptake
